Organism: Zophobihabitans entericus IPMB12, genome GCF_011745665.1 (Gammaproteobacteria); 5 of 11 orthologous groups of one pathway present.

- Gdh, Glucose 1-dehydrogenase (COG1063; EC 1.1.1.47): IPMB12_RS11695 (WP_166917585.1, 347 aa)
  (1) D-glucose + NADP(+) = D-glucono-1,5-lactone + NADPH + H(+). (2) D-glucose + NAD(+) = D-glucono-1,5-lactone + NADH + H(+)
- GntK, Gluconate kinase (COG3265; EC 2.7.1.12): IPMB12_RS01900 (WP_166914403.1, 183 aa)
  D-gluconate + ATP = 6-phospho-D-gluconate + ADP + H(+)
- GntF, Gluconate kinase (COG1070; EC 2.7.1.12): IPMB12_RS05825 (WP_166915857.1, 485 aa), IPMB12_RS11690 (WP_166917584.1, 498 aa)
  D-gluconate + ATP = 6-phospho-D-gluconate + ADP + H(+)
- Gad, Gluconate dehydratase (COG4948; EC 4.2.1.39): IPMB12_RS02195 (WP_166914519.1, 442 aa), IPMB12_RS02200 (WP_166914521.1, 445 aa), IPMB12_RS05220 (WP_166915611.1, 376 aa), IPMB12_RS05325 (WP_166915653.1, 366 aa), IPMB12_RS10680 (WP_208293494.1, 396 aa)
  D-gluconate = 2-dehydro-3-deoxy-D-gluconate + H2O
- GarK, Glycerate 2-kinase (COG1929; EC 2.7.1.165): IPMB12_RS02180 (WP_166914513.1, 383 aa)
  (R)-glycerate + ATP = (2R)-2-phosphoglycerate + ADP + H(+)
Not found in this genome: Gld (COG2303), Gnl (COG3386), CutA (COG1529), CutB (COG1319), CutC (COG2080), GckA (COG2379)

Pathway or system: Non-phosphorylated Entner-Doudoroff pathway.
